Propanoate degradation in Microbacterium proteolyticum

Class: Organic acid metabolism. Proteins placed by automatic annotation (unreviewed entries).

Member: aconitate hydratase (EC 4.2.1.3). Genes: FHS07_001953 (A0A7W5CIF4)
  citrate = D-threo-isocitrate [RHEA:10336]
Member: methylisocitrate lyase (EC 4.1.3.30). Genes: FHS07_001588 (A0A7W5CIJ0)
  (2S,3R)-3-hydroxybutane-1,2,3-tricarboxylate = pyruvate + succinate [RHEA:16809]
Member: 3-isopropylmalate dehydratase (EC 4.2.1.33). Genes: leuC (FHS07_002213, A0A7W5GGR0)
  (2R,3S)-3-isopropylmalate = (2S)-2-isopropylmalate [RHEA:32287]
